# Protein biosynthesis > ribosome biogenesis > small ribosomal subunit (SSU) > SSU processome > pre-40S ribosomal subunit nuclear assembly > assembly factor (UTP14)

Organism: Cardamine hirsuta
Source: MapMan bin assignment (PLAZA 5.0)

Genes assigned to this bin (1):
- CARHR250590

Identifier: 17.1.3.2.1.11
Parent bin: Protein biosynthesis > ribosome biogenesis > small ribosomal subunit (SSU) > SSU processome > pre-40S ribosomal subunit nuclear assembly
